L-methionine biosynthesis via de novo pathway in Mus caroli

Class: Amino-acid biosynthesis. Proteins placed by automatic annotation (unreviewed entries).

Sub-pathway: L-methionine from L-homocysteine (BhmT route)
Step 1 of 1: betaine--homocysteine S-methyltransferase (EC 2.1.1.5). Genes: Bhmt (A0A6P5QNG5)
  L-homocysteine + glycine betaine = N,N-dimethylglycine + L-methionine [RHEA:22336]

Sub-pathway: L-methionine from L-homocysteine (MetH route)
Step 1 of 1: methionine synthase (EC 2.1.1.13). Genes: Mtr (A0A6P5QWI5)
  (6S)-5-methyl-5,6,7,8-tetrahydrofolate + L-homocysteine = (6S)-5,6,7,8-tetrahydrofolate + L-methionine [RHEA:11172]

Not placed at a step:
Other members. Genes: LOC110307603 (A0A6P5QVE2)
